(S)-3-hydroxy-3-methylglutaryl-CoA degradation in Hypsibius exemplaris

Class: Metabolic intermediate metabolism. Proteins placed by automatic annotation (unreviewed entries).

Sub-pathway: acetoacetate from (S)-3-hydroxy-3-methylglutaryl-CoA
Step 1 of 1: hydroxymethylglutaryl-CoA lyase (EC 4.1.3.4). Genes: BV898_11243 (A0A1W0WH42), BV898_11246 (A0A1W0WH51)
  (3S)-3-hydroxy-3-methylglutaryl-CoA = acetoacetate + acetyl-CoA [RHEA:24404]
